pyrimidine deoxyribonucleotides de novo biosynthesis II

Organism: Zea mays P39
Source: MaizeGDB_E2P2_P39 E2P2 pathway table (computationally predicted pathway/genome database)

Reactions in order:
1. formate + CTP + H+ => dCTP + CO2 + H2O (EC 1.1.98.6; RXN0-723)
   no enzyme is linked to this step in the database
2. H+ + H2O + dCTP => ammonium + dUTP (EC 3.5.4.13; DCTP-DEAM-RXN)
   no enzyme is linked to this step in the database
3. formate + UTP + H+ => dUTP + CO2 + H2O (EC 1.1.98.6; RXN0-724)
   no enzyme is linked to this step in the database
4. dUTP + H2O => H+ + dUMP + diphosphate (EC 3.6.1.23, 3.6.1.9; DUTP-PYROP-RXN)
   enzyme: dUTP diphosphatase, encoded by Zm00040ab055550
   follows step 2
5. a 5,10-methylenetetrahydrofolate + dUMP => dTMP + a 7,8-dihydrofolate (EC 2.1.1.45; THYMIDYLATESYN-RXN)
   enzyme: thymidylate synthase, encoded by Zm00040ab028830, Zm00040ab120020, Zm00040ab180700, Zm00040ab191730
6. ATP + dTMP => ADP + dTDP (EC 2.7.4.12, 2.7.4.13, 2.7.4.9; DTMPKI-RXN)
   no enzyme is linked to this step in the database
7. ATP + dTDP => ADP + dTTP (EC 2.7.4.6; DTDPKIN-RXN)
   enzyme: nucleoside-diphosphate kinase, encoded by Zm00040ab025190, Zm00040ab194850, Zm00040ab316930, Zm00040ab342650, Zm00040ab367750, Zm00040ab436280, Zm00040ab436420, Zm00040ab436990

Genes (13): Zm00040ab055550, Zm00040ab028830, Zm00040ab120020, Zm00040ab180700, Zm00040ab191730, Zm00040ab025190, Zm00040ab194850, Zm00040ab316930, Zm00040ab342650, Zm00040ab367750, Zm00040ab436280, Zm00040ab436420, Zm00040ab436990

Identifier: PWY-7187
Pathway class: Pyrimidine Deoxyribonucleotide De Novo Biosynthesis
Part of: superpathway of pyrimidine deoxyribonucleotides de novo biosynthesis (E. coli)
Linked pathways: dCTP -> pyrimidine deoxyribonucleotides de novo biosynthesis I
Evidence in the reference record: experimental
